# Retinol metabolism - Pantherophis guttatus (corn snake)
KEGG pathway pgut00830
Organism: Pantherophis guttatus (corn snake) (Eukaryotes > Animals > Reptiles > Squamata)
Genes are placed on KEGG's reference pathway by orthology. The organism may not use every step.
Class: Metabolism > Metabolism of cofactors and vitamins

[Reactions]
Retinal => Retinoate. Retinal + NAD+ + H2O <=> Retinoate + NADH + H+ (R02123, EC 1.2.1.36). Catalysed by retinal dehydrogenase: ALDH1A2 (117660953), ALDH1A1 (117661441), ALDH1A3 (117669868).
Retinoate => all-trans-Retinoyl-beta-glucuronide. Retinoate + UDP-glucuronate <=> all-trans-Retinoyl-beta-glucuronide + UDP (R02902, EC 2.4.1.17). Catalysed by glucuronosyltransferase: 117664885, UGT1A1 (117670781).
Retinoate => all-trans-18-Hydroxyretinoic acid. Retinoate + [Reduced NADPH---hemoprotein reductase] + Oxygen <=> all-trans-18-Hydroxyretinoic acid + [Oxidized NADPH---hemoprotein reductase] + H2O (R08390, EC 1.14.14.1, 1.14.14.-). Catalysed by cytochrome P450 family 2 subfamily C: 117659140; cytochrome P450 family 3 subfamily A: 117660294, 117676798, 117676801, 132709672; cytochrome P450 family 26 subfamily A: CYP26A1 (117673193); cytochrome P450 family 26 subfamily B: CYP26B1 (117670724); cytochrome P450 family 26 subfamily C: CYP26C1 (117673153).
Retinoate => all-trans-5,6-Epoxyretinoic acid. Retinoate + NADPH + H+ + Oxygen <=> all-trans-5,6-Epoxyretinoic acid + NADP+ + H2O (R08391, EC 1.14.14.1). Catalysed by cytochrome P450 family 3 subfamily A: 117660294, 117676798, 117676801, 132709672.
Retinoate => all-trans-4-Hydroxyretinoic acid. Retinoate + [Reduced NADPH---hemoprotein reductase] + Oxygen <=> all-trans-4-Hydroxyretinoic acid + [Oxidized NADPH---hemoprotein reductase] + H2O (R08392, EC 1.14.14.1, 1.14.14.-). Catalysed by cytochrome P450 family 2 subfamily C: 117659140; cytochrome P450 family 2 subfamily W1: 117676771, 117679538; cytochrome P450 family 3 subfamily A: 117660294, 117676798, 117676801, 132709672; cytochrome P450 family 26 subfamily A: CYP26A1; cytochrome P450 family 26 subfamily B: CYP26B1; cytochrome P450 family 26 subfamily C: CYP26C1.
Retinal => Retinoate. Retinal + Oxygen + H2O <=> Retinoate + Hydrogen peroxide (R02125, EC 1.2.3.1). Catalysed by aldehyde oxidase: AOX1 (117673209).
11-cis-Retinal <=> 11-cis-Retinol. 11-cis-Retinol + NAD+ <=> 11-cis-Retinal + NADH + H+ (R03048, EC 1.1.1.315, 1.1.1.-). Catalysed by 11-cis-retinol dehydrogenase / 3alpha-hydroxysteroid dehydrogenase: RDH5 (117662852); retinol dehydrogenase 10: RDH10 (117672889).
11-cis-Retinol => 11-cis-Retinyl palmitate. Palmitoylphosphatidylcholine + 11-cis-Retinol <=> 11-cis-Retinyl palmitate + 2-Acyl-sn-glycero-3-phosphocholine (R08389, EC 2.3.1.135). Catalysed by phosphatidylcholine-retinol O-acyltransferase: LRAT (117674727).
11-cis-Retinal <=> 11-cis-Retinol. 11-cis-Retinol + NADP+ <=> 11-cis-Retinal + NADPH + H+ (R08380, EC 1.1.1.-). Catalysed by retinol dehydrogenase 10: RDH10.
9-cis-Retinol <=> 9-cis-Retinal. 9-cis-Retinol + NAD+ <=> 9-cis-Retinal + NADH + H+ (R08382, EC 1.1.1.315). Catalysed by 11-cis-retinol dehydrogenase / 3alpha-hydroxysteroid dehydrogenase: RDH5.
9-cis-Retinal => 9-cis-Retinoic acid. 9-cis-Retinal + Oxygen + H2O <=> 9-cis-Retinoic acid + Hydrogen peroxide (R08384, EC 1.2.3.1). Catalysed by aldehyde oxidase: AOX1.
9-cis-Retinal => 9-cis-Retinoic acid. 9-cis-Retinal + NAD+ + H2O <=> 9-cis-Retinoic acid + NADH + H+ (R08385, EC 1.2.1.36). Catalysed by retinal dehydrogenase: ALDH1A2, ALDH1A1, ALDH1A3.
9-cis-Retinol <=> 9-cis-Retinal. 9-cis-Retinol + NADP+ <=> 9-cis-Retinal + NADPH + H+ (R08383, EC 1.1.1.-). Catalysed by dehydrogenase/reductase SDR family member 4: 117656433; retinol dehydrogenase 12: 117665566.
Retinol <=> Retinal. Retinol + NAD+ <=> Retinal + NADH + H+ (R02124, EC 1.1.1.1, 1.1.1.105). Catalysed by S-(hydroxymethyl)glutathione dehydrogenase / alcohol dehydrogenase: 117678974; retinol dehydrogenase / 3alpha-hydroxysteroid dehydrogenase: DHRS9 (117674467); 17beta-estradiol 17-dehydrogenase / all-trans-retinol dehydrogenase (NAD+) / 3alpha(17beta)-hydroxysteroid dehydrogenase (NAD+): 117662721; alcohol dehydrogenase 1/7: 117678978, 117679871, ADH1C (117679873); all-trans-retinol dehydrogenase (NAD+): SDR16C5 (117672813); dehydrogenase/reductase SDR family member 7C: DHRS7C (117676628).
Retinyl ester => Retinol. Retinyl palmitate + H2O <=> Retinol + Hexadecanoic acid (R02368, EC 3.1.1.-). Catalysed by patatin-like phospholipase domain-containing protein 4: PNPLA4 (117676361).
Retinol <=> Retinal. Retinol + NADP+ <=> Retinal + NADPH + H+ (R08379, EC 1.1.1.300, 1.1.1.-). Catalysed by short-chain dehydrogenase/reductase 3: DHRS3 (117656603); dehydrogenase/reductase SDR family member 4: 117656433; retinol dehydrogenase 10: RDH10; retinol dehydrogenase 12: 117665566.
Retinol => Retinyl ester. Phosphatidylcholine + Retinol <=> 2-Acyl-sn-glycero-3-phosphocholine + Retinyl ester (R08387, EC 2.3.1.135). Catalysed by phosphatidylcholine-retinol O-acyltransferase: LRAT.
Retinyl ester => 11-cis-Retinol. Retinyl ester + H2O <=> 11-cis-Retinol + Fatty acid (R08388, EC 3.1.1.64). Catalysed by retinoid isomerohydrolase / lutein isomerase: RPE65 (117674966).
Retinol => all-trans-3,4-Didehydroretinol. Retinol + 2 Reduced adrenal ferredoxin + 2 H+ + Oxygen <=> all-trans-3,4-Didehydroretinol + 2 Oxidized adrenal ferredoxin + 2 H2O (R11952, EC 1.14.19.53). Catalysed by all-trans-retinol 3,4-desaturase: CYP27C1 (117668268).
